Organism: Sorghum bicolor
Source: MapMan bin assignment (PLAZA 5.0)

Genes assigned to this bin (1):
- LOC8056782 (chlorophyll(ide) b reductase NOL, chloroplastic)

MapMan bin: Coenzyme metabolism > chlorophyll metabolism > chlorophyll catabolism > chlorophyll b reductase complex > component NOL
Identifier: 7.13.2.4.2
Parent bin: Coenzyme metabolism > chlorophyll metabolism > chlorophyll catabolism > chlorophyll b reductase complex
